Organism: Methyloradius palustris. Proteins placed by automatic annotation (unreviewed entries).

Member: dTDP-4-dehydrorhamnose 3,5-epimerase (EC 5.1.3.13). Genes: rmlC (ZMTM_05180, A0A8D5FY33)
  dTDP-4-dehydro-6-deoxy-alpha-D-glucose = dTDP-4-dehydro-beta-L-rhamnose [RHEA:16969]
Member: dTDP-4-dehydrorhamnose reductase (EC 1.1.1.133). Genes: rmlD_1 (ZMTM_05160, A0A8D5FYA0), rmlD_2 (ZMTM_12280, A0A8D5GE42)
  dTDP-beta-L-rhamnose + NADP(+) = dTDP-4-dehydro-beta-L-rhamnose + NADPH + H(+) [RHEA:21796]

Pathway: dTDP-L-rhamnose biosynthesis (carbohydrate biosynthesis) in Methyloradius palustris.
